A KEGG organism pathway
Organism: Xiphophorus couchianus (Monterrey platyfish) (Eukaryotes > Animals > Fishes > other Teleostei)
Projected from a reference pathway through KEGG orthologs, so not all of it need apply to this organism.

Reactions:
* 2-Aminoethylphosphonate => CMP-2-aminoethylphosphonate. CTP + 2-Aminoethylphosphonate <=> Diphosphate + CMP-2-aminoethylphosphonate (R04247, EC 2.7.7.14). Catalysed by ethanolamine-phosphate cytidylyltransferase: pcyt2 (114144478), 114160435.
* CMP-2-aminoethylphosphonate => Diacylglyceryl-2-aminoethylphosphonate. CMP-2-aminoethylphosphonate + 1,2-Diacyl-sn-glycerol <=> CMP + Diacylglyceryl-2-aminoethylphosphonate (R04920, EC 2.7.8.1). Catalysed by ethanolaminephosphotransferase: selenoi (114159022); choline/ethanolamine phosphotransferase: cept1b (114135685).
* N-Trimethyl-2-aminoethylphosphonate => CMP-N-trimethyl-2-aminoethylphosphonate. CTP + N-Trimethyl-2-aminoethylphosphonate <=> Diphosphate + CMP-N-trimethyl-2-aminoethylphosphonate (R02590, EC 2.7.7.15). Catalysed by choline-phosphate cytidylyltransferase: pcyt1b (114136740), pcyt1aa (114146638), 114153374.
* CMP-N-trimethyl-2-aminoethylphosphonate => Diacylglyceryl-N-trimethyl-2-aminoethylphosphonate. CMP-N-trimethyl-2-aminoethylphosphonate + 1,2-Diacyl-sn-glycerol <=> CMP + Diacylglyceryl-N-trimethyl-2-aminoethylphosphonate (R04922, EC 2.7.8.2). Catalysed by diacylglycerol cholinephosphotransferase: chpt1 (114160853); choline/ethanolamine phosphotransferase: cept1b.

Name of this pathway: Phosphonate and phosphinate metabolism - Xiphophorus couchianus (Monterrey platyfish)
KEGG pathway xco00440
Class: Metabolism > Metabolism of other amino acids

Natural products containing carbon-phosphorous bonds, so-called C-P compounds, are derivatives of phosphonate and phosphinate with substitution of alkyl group for hydrogen of phosphorus-hydrogen bonds. C-P compounds have been found in many organisms, but only protists and bacteria, mostly Actinobacteria, have biosynthetic capacity. A common reaction in the biosynthetic pathway is C-P bond forming reaction from phosphoenolpyruvate (PEP) to phosphonopyruvate (PnPy) catalyzed by PEP phosphomutase. 2-Aminoethylphosphonate (AEP) is the most abundant C-P compound in the natural world. AEP derivatives include phosphonoprotein, phosphonoglycan, and phosphonolipid. Other known C-P compounds are bioactive substances used in medicine (antibiotics) and agriculture (herbicide) such as fosfomycin, FR-33289, rhizocticin, and bialaphos.
